UDP-N-acetyl-alpha-D-glucosamine biosynthesis in Mixia osmundae IAM 14324

Class: Nucleotide-sugar biosynthesis. Proteins placed by automatic annotation (unreviewed entries).

Sub-pathway: N-acetyl-alpha-D-glucosamine 1-phosphate from alpha-D-glucosamine 6-phosphate (route I)
Step 1 of 2: glucosamine-phosphate N-acetyltransferase (EC 2.3.1.4). Genes: Mo00569 (E5Q_00569, G7DT44)
  D-glucosamine 6-phosphate + acetyl-CoA = N-acetyl-D-glucosamine 6-phosphate + CoA + H(+) [RHEA:10292]
Step 2 of 2: phosphoacetylglucosamine mutase (EC 5.4.2.3). Genes: Mo05907 (E5Q_05907, G7E995)
  N-acetyl-alpha-D-glucosamine 1-phosphate = N-acetyl-D-glucosamine 6-phosphate [RHEA:23804]

Sub-pathway: alpha-D-glucosamine 6-phosphate from D-fructose 6-phosphate
Step 1 of 1: glutamine--fructose-6-phosphate transaminase (isomerizing) (EC 2.6.1.16). Genes: Mo06178 (E5Q_06178, G7E8L1)
  D-fructose 6-phosphate + L-glutamine = D-glucosamine 6-phosphate + L-glutamate [RHEA:13237]

Not placed at a step:
Other members. Genes: Mo06565 (E5Q_06565, G7EAK2)
